Organism: Cladophialophora carrionii. Proteins placed by automatic annotation (unreviewed entries).

Member: deoxyhypusine monooxygenase (EC 1.14.99.29). Genes: lia1 (CLCR_06100, A0A1C1C936)
  [eIF5A protein]-deoxyhypusine + AH2 + O2 = [eIF5A protein]-hypusine + A + H2O [RHEA:14101]

Pathway: eIF5A hypusination (protein modification) in Cladophialophora carrionii.
